Pathway: Sulfur metabolism - Azospirillum oryzae
KEGG pathway aoz00920
Organism: Azospirillum oryzae (Prokaryotes > Bacteria > Alphaproteobacteria > Azospirillum)
Genes are placed on KEGG's reference pathway by orthology. The organism may not use every step.
Only part of this genome's gene assignments is listed here.
Class: Metabolism > Energy metabolism

Cysteine biosynthesis, serine => cysteine (module M00021, complete in this genome)
1) L-Serine => O-Acetyl-L-serine. L-Serine + Acetyl-CoA <=> O-Acetyl-L-serine + CoA (R00586, EC 2.3.1.30). Catalysed by serine O-acetyltransferase: cysE (HUE56_04995), cysE (HUE56_14370), cysE (HUE56_20500), HUE56_24635.
2) O-Acetyl-L-serine + Hydrogen sulfide => L-Cysteine. O-Acetyl-L-serine + Hydrogen sulfide <=> L-Cysteine + Acetate (R00897, EC 2.5.1.47). Catalysed by cysteine synthase: HUE56_18060, cysK (HUE56_21965).

Assimilatory sulfate reduction, sulfate => H2S (module M00176, partly present)
1) Sulfate <=> Adenylyl sulfate. ATP + Sulfate <=> Diphosphate + Adenylyl sulfate (R00529, EC 2.7.7.4). Catalysed by bifunctional enzyme CysN/CysC: cysN (HUE56_00060), cysC (HUE56_19560); sulfate adenylyltransferase subunit 2: cysD (HUE56_00055), HUE56_19555.
2) Adenylyl sulfate => 3'-Phosphoadenylyl sulfate. ATP + Adenylyl sulfate <=> ADP + 3'-Phosphoadenylyl sulfate (R00509, EC 2.7.1.25). Catalysed by bifunctional enzyme CysN/CysC: cysN, cysC.
3) 3'-Phosphoadenylyl sulfate => Sulfite. Thioredoxin + 3'-Phosphoadenylyl sulfate <=> Thioredoxin disulfide + Sulfite + Adenosine 3',5'-bisphosphate (R02021, EC 1.8.4.8). Catalysed by phosphoadenosine phosphosulfate reductase: HUE56_19550.
4) Sulfite <=> Hydrogen sulfide. Hydrogen sulfide + 3 NADP+ + 3 H2O <=> Sulfite + 3 NADPH + 3 H+ (R00858, EC 1.8.1.2). Catalysed by sulfite reductase (NADPH) hemoprotein beta-component: HUE56_19535.

Dimethylsulfoniopropionate (DMSP) degradation, demethylation pathway, DMSP => methanethiol (module M00990, partly present)
1) S,S-Dimethyl-beta-propiothetin => 3-(Methylthio)propanoate. Reaction R10333.
2) 3-(Methylthio)propanoate => 3-(Methylthio)propanoyl-CoA. ATP + 3-(Methylthio)propanoate + CoA <=> AMP + Diphosphate + 3-(Methylthio)propanoyl-CoA (R10820, EC 6.2.1.44). Catalysed by 3-(methylthio)propionyl---CoA ligase: HUE56_09060, HUE56_22880, HUE56_26245.
3) 3-(Methylthio)propanoyl-CoA => 3-(Methylthio)acryloyl-CoA. 3-(Methylthio)propanoyl-CoA + Acceptor <=> 3-(Methylthio)acryloyl-CoA + Reduced acceptor (R11130, EC 1.3.99.41). Catalysed by 3-(methylsulfanyl)propanoyl-CoA dehydrogenase: HUE56_01230, HUE56_09045, HUE56_21240.
4) 3-(Methylthio)acryloyl-CoA => Methanethiol + Acetaldehyde. Reaction R10936.

Further reactions
  Thiosulfate => Sulfate. Thiosulfate + 5 H2O + 8 Ferricytochrome c <=> 2 Sulfate + 8 Ferrocytochrome c + 10 H+ (R10151). Catalysed by sulfur-oxidizing protein SoxY: HUE56_28795.
  3'-Phosphoadenylyl sulfate => Adenylyl sulfate. 3'-Phosphoadenylyl sulfate + H2O <=> Adenylyl sulfate + Orthophosphate (R00508, EC 3.1.3.7). Catalysed by 3'(2'), 5'-bisphosphate nucleotidase: cysQ (HUE56_16865).
  O-Succinyl-L-homoserine + Hydrogen sulfide => Succinate + L-Homocysteine. O-Succinyl-L-homoserine + Hydrogen sulfide <=> L-Homocysteine + Succinate (R01288, EC 2.5.1.48, 2.5.1.-). Catalysed by cystathionine gamma-synthase: HUE56_02840; O-succinylhomoserine sulfhydrylase: metZ (HUE56_16420).
  Hydrogen sulfide => Polysulfide. n Hydrogen sulfide + n Quinone <=> Polysulfide + n Hydroquinone (R10152, EC 1.8.5.4). Catalysed by sulfide:quinone oxidoreductase: HUE56_26980.
  Methanethiol => Hydrogen sulfide. Methanethiol + Oxygen + H2O <=> Hydrogen sulfide + Formaldehyde + Hydrogen peroxide (R01851, EC 1.8.3.4). Catalysed by methanethiol oxidase: HUE56_06810.
  Thiosulfate => Sulfite. Thiosulfate + Cyanide ion <=> Sulfite + Thiocyanate (R01931, EC 2.8.1.1). Catalysed by thiosulfate/3-mercaptopyruvate sulfurtransferase: HUE56_18070, HUE56_27100.
  Tetrathionate => Thiosulfate. Tetrathionate + 2 e- <=> 2 Thiosulfate (R10150). Catalysed by tetrathionate reductase subunit A: ttrA (HUE56_02610); tetrathionate reductase subunit C: nrfD (HUE56_02605).
  L-Homoserine => O-Succinyl-L-homoserine. Succinyl-CoA + L-Homoserine <=> CoA + O-Succinyl-L-homoserine (R01777, EC 2.3.1.46). Catalysed by homoserine O-acetyltransferase/O-succinyltransferase: HUE56_27545, HUE56_28880.

Other genes on the map
  HUE56_24715: sulfate ABC transporter ATP-binding protein [K02045; EC 7.3.2.3]
  cysT (HUE56_24725): sulfate/thiosulfate transport system permease protein [K02046]
  cysW (HUE56_24720): sulfate/thiosulfate transport system permease protein [K02047]
  tauB (HUE56_07550): taurine ABC transporter ATP-binding subunit [K10831; EC 7.6.2.7]
  tauA (HUE56_07555): taurine transport system substrate-binding protein [K15551]
  HUE56_08665: ABC transporter ATP-binding protein [K15555; EC 7.6.2.14]
  HUE56_17830: ABC transporter ATP-binding protein [K15555; EC 7.6.2.14]
  HUE56_18390: ABC transporter ATP-binding protein [K15555; EC 7.6.2.14]
  HUE56_24730: sulfate ABC transporter substrate-binding protein [K23163]

Modules complete in this genome
  Cysteine biosynthesis, serine => cysteine (M00021)
